7-cyano-7-deazaguanine biosynthesis in Chryseobacterium phosphatilyticum

Class: Purine metabolism. Proteins placed by automatic annotation (unreviewed entries).

Member: 6-carboxytetrahydropterin synthase (EC 4.1.2.50). Genes: C1631_009715 (A0A316X912)
  7,8-dihydroneopterin 3'-triphosphate + H2O = 6-carboxy-5,6,7,8-tetrahydropterin + triphosphate + acetaldehyde + 2 H(+) [RHEA:27966]
Member: 7-carboxy-7-deazaguanine synthase (EC 4.3.99.3). Genes: queE (C1631_019455, A0A316X045)
  6-carboxy-5,6,7,8-tetrahydropterin + H(+) = 7-carboxy-7-carbaguanine + NH4(+) [RHEA:27974]
